Target: Dusp12
Organism: Mus musculus (translated from human by orthology)
Evidence: text mining, prediction, high-throughput screens or automatic expansion of pathway diagrams; not curated as such by hand
Identifier: Q9D0T2
Protein name: Dual specificity protein phosphatase 12

Text-mined or predicted regulation:
- Transcription factors without a cited paper, each regulates transcription of Dusp12: Ctcf, Ets1, Fos, Foxp1, Mitf, Prdm14, Stat1, Tfap2c [PAZAR, DoRothEA confidence D]; E2f4 [ARACNe-GTEx, PAZAR, DoRothEA confidence D]; Ebf1, Sp2, Yy1 [ENCODE-proximal]; Snapc4 [ReMap, DoRothEA confidence D]; Tp53, Usf1, Usf2 [RegNetwork, TRED, DoRothEA confidence D]